Organism: Volvox africanus. Proteins placed by automatic annotation (unreviewed entries).

Other members. Genes: Vafri_20769 (A0A8J4FAQ4)

Pathway: 1-deoxy-D-xylulose 5-phosphate biosynthesis (metabolic intermediate biosynthesis) in Volvox africanus.
